# D-Amino acid metabolism - Staphylococcus auricularis
KEGG pathway saul00470
Organism: Staphylococcus auricularis (Prokaryotes > Bacteria > Bacilli > Staphylococcus)
Genes are placed on KEGG's reference pathway by orthology. The organism may not use every step.
Class: Metabolism > Metabolism of other amino acids

[Reactions]
D-Ornithine <=> 5-Amino-2-oxopentanoic acid. D-Ornithine + 2-Oxo acid <=> 5-Amino-2-oxopentanoic acid + D-Amino acid (R02459, EC 2.6.1.21). Catalysed by D-alanine transaminase: dat (I6G39_04900).
D-Arginine <=> 5-Guanidino-2-oxopentanoate. D-Arginine + 2-Oxo acid <=> 5-Guanidino-2-oxopentanoate + D-Amino acid (R02924, EC 2.6.1.21). Catalysed by D-alanine transaminase: dat.
L-Alanine <=> D-Alanine (R00401, EC 5.1.1.1). Catalysed by alanine racemase: alr (I6G39_03620), alr (I6G39_06525).
D-Alanine <=> Pyruvate. D-Alanine + 2-Oxoglutarate <=> Pyruvate + D-Glutamate (R01148, EC 2.6.1.21). Catalysed by D-alanine transaminase: dat.
D-Alanine => D-Alanyl-D-alanine. ATP + 2 D-Alanine <=> ADP + Orthophosphate + D-Alanyl-D-alanine (R01150, EC 6.3.2.4). Catalysed by D-alanine-D-alanine ligase: I6G39_03585.
D-Alanine <=> Pyruvate. D-Amino acid + Pyruvate <=> 2-Oxo acid + D-Alanine (R01344, EC 2.6.1.21). Catalysed by D-alanine transaminase: dat.
D-Alanine => O-D-Alanyl-poly(ribitol phosphate). ATP + D-Alanine + Poly(ribitol phosphate) <=> AMP + Diphosphate + O-D-Alanyl-poly(ribitol phosphate) (R02718, EC 6.1.1.13). Catalysed by D-alanine--poly(phosphoribitol) ligase subunit 1: dltA (I6G39_08580); D-alanine--poly(phosphoribitol) ligase subunit 2: dltC (I6G39_08570).
D-Glutamine => D-Glutamate. D-Glutamine + H2O <=> D-Glutamate + Ammonia (R01579, EC 3.5.1.2). Catalysed by phosphoribosylformylglycinamidine synthase subunit PurQ / glutaminase: purQ (I6G39_07915).
D-Glutamate => UDP-N-acetylmuramoyl-L-alanyl-D-glutamate. ATP + UDP-N-acetylmuramoyl-L-alanine + D-Glutamate <=> ADP + Orthophosphate + UDP-N-acetylmuramoyl-L-alanyl-D-glutamate (R02783, EC 6.3.2.9). Catalysed by UDP-N-acetylmuramoylalanine--D-glutamate ligase: I6G39_07490.
L-Glutamate <=> D-Glutamate (R00260, EC 5.1.1.3). Catalysed by glutamate racemase: racE (I6G39_07560).
L-Ornithine <=> D-Ornithine (R00672, EC 5.1.1.12). Catalysed by ornithine racemase: I6G39_03110.
D-Phenylalanine <=> Phenylpyruvate. D-Phenylalanine + 2-Oxoglutarate <=> Phenylpyruvate + D-Glutamate (R01582, EC 2.6.1.21). Catalysed by D-alanine transaminase: dat.
D-Cysteine => Pyruvate. D-Cysteine + H2O <=> Hydrogen sulfide + Ammonia + Pyruvate (R01874, EC 4.4.1.15). Catalysed by D-cysteine desulfhydrase: I6G39_09885.
meso-2,6-Diaminoheptanedioate => L-Lysine. meso-2,6-Diaminoheptanedioate <=> L-Lysine + CO2 (R00451, EC 4.1.1.20). Catalysed by diaminopimelate decarboxylase: lysA (I6G39_06520).
D-Lysine => 6-Amino-2-oxohexanoate. D-Lysine + 2-Oxo acid <=> 6-Amino-2-oxohexanoate + D-Amino acid (R02851, EC 2.6.1.21). Catalysed by D-alanine transaminase: dat.
